Fatty acid degradation - Altererythrobacter rubellus
KEGG pathway arue00071
Organism: Altererythrobacter rubellus (Prokaryotes > Bacteria > Alphaproteobacteria > Altererythrobacter)
Projected from a reference pathway through KEGG orthologs, so not all of it need apply to this organism.
Only part of this genome's gene assignments is listed here.
Class: Metabolism > Lipid metabolism

## Reactions
* trans-Hexadec-2-enoyl-CoA <=> (S)-3-Hydroxyhexadecanoyl-CoA. (S)-3-Hydroxyhexadecanoyl-CoA <=> trans-Hexadec-2-enoyl-CoA + H2O (R04738, EC 4.2.1.17). Catalysed by enoyl-CoA hydratase: QQX03_00450.
* trans-Tetradec-2-enoyl-CoA <=> (S)-3-Hydroxytetradecanoyl-CoA. (S)-3-Hydroxytetradecanoyl-CoA <=> trans-Tetradec-2-enoyl-CoA + H2O (R04740, EC 4.2.1.17). Catalysed by enoyl-CoA hydratase: QQX03_00450.
* 2-trans-Dodecenoyl-CoA <=> (S)-3-Hydroxydodecanoyl-CoA. (S)-3-Hydroxydodecanoyl-CoA <=> 2-trans-Dodecenoyl-CoA + H2O (R04170, EC 4.2.1.17). Catalysed by enoyl-CoA hydratase: QQX03_00450.
* trans-Dec-2-enoyl-CoA <=> (S)-Hydroxydecanoyl-CoA. (S)-Hydroxydecanoyl-CoA <=> trans-Dec-2-enoyl-CoA + H2O (R04744, EC 4.2.1.17). Catalysed by enoyl-CoA hydratase: QQX03_00450.
* trans-Oct-2-enoyl-CoA <=> (S)-3-Hydroxyoctanoyl-CoA. (S)-3-Hydroxyoctanoyl-CoA <=> trans-Oct-2-enoyl-CoA + H2O (R04746, EC 4.2.1.17). Catalysed by enoyl-CoA hydratase: QQX03_00450.
* trans-Hex-2-enoyl-CoA <=> (S)-Hydroxyhexanoyl-CoA. (S)-Hydroxyhexanoyl-CoA <=> trans-Hex-2-enoyl-CoA + H2O (R04749, EC 4.2.1.17). Catalysed by enoyl-CoA hydratase: QQX03_00450.
* 3-Oxohexanoyl-CoA <=> Butanoyl-CoA + Acetyl-CoA. Acetyl-CoA + Butanoyl-CoA <=> CoA + 3-Oxohexanoyl-CoA (R01177, EC 2.3.1.9). Catalysed by acetyl-CoA C-acetyltransferase: QQX03_01000, QQX03_01050, QQX03_04675, QQX03_04680, QQX03_07240, QQX03_10295.
* Crotonoyl-CoA <=> (S)-3-Hydroxybutanoyl-CoA. (S)-3-Hydroxybutanoyl-CoA <=> Crotonoyl-CoA + H2O (R03026, EC 4.2.1.17). Catalysed by enoyl-CoA hydratase: QQX03_00450.
* Acetoacetyl-CoA <=> Acetyl-CoA. 2 Acetyl-CoA <=> CoA + Acetoacetyl-CoA (R00238, EC 2.3.1.9). Catalysed by acetyl-CoA C-acetyltransferase: QQX03_01000, QQX03_01050, QQX03_04675, QQX03_04680, QQX03_07240, QQX03_10295.
* Primary alcohol <=> Aldehyde. Primary alcohol + NAD+ <=> Aldehyde + NADH + H+ (R00623, EC 1.1.1.1). Catalysed by S-(hydroxymethyl)glutathione dehydrogenase / alcohol dehydrogenase: QQX03_00230, QQX03_04730.
* Oxidized rubredoxin => Reduced rubredoxin. 2 Reduced rubredoxin + NAD+ + H+ <=> 2 Oxidized rubredoxin + NADH (R02000, EC 1.18.1.3). Catalysed by 3-phenylpropionate/trans-cinnamate dioxygenase ferredoxin reductase component: QQX03_01255.
